# Traes_5BL_1AE458202 targets

Organism: Triticum aestivum
Source: PlantRegMap

Genes with the motif in their promoter (1021):
EPlTAEG00000000037, EPlTAEG00000000144, EPlTAEG00000000202, EPlTAEG00000000384, EPlTAEG00000000496, EPlTAEG00000000912, EPlTAEG00000000951, EPlTAEG00000001015, EPlTAEG00000001137, EPlTAEG00000001222, EPlTAEG00000001295, EPlTAEG00000001440, EPlTAEG00000001477, EPlTAEG00000001619, EPlTAEG00000001697, EPlTAEG00000001808, EPlTAEG00000001885, EPlTAEG00000001951, EPlTAEG00000001952, EPlTAEG00000002102, EPlTAEG00000002157, EPlTAEG00000002448, EPlTAEG00000002463, EPlTAEG00000002480, EPlTAEG00000002564,
EPlTAEG00000002867, EPlTAEG00000002970, EPlTAEG00000003004, EPlTAEG00000003050, EPlTAEG00000003182, EPlTAEG00000003212, EPlTAEG00000003347, EPlTAEG00000003426, EPlTAEG00000003537, EPlTAEG00000003544, EPlTAEG00000003561, EPlTAEG00000003653, EPlTAEG00000003907, EPlTAEG00000003945, EPlTAEG00000004008, EPlTAEG00000004097, EPlTAEG00000004153, EPlTAEG00000004316, EPlTAEG00000004414, EPlTAEG00000005129, EPlTAEG00000005149, EPlTAEG00000005165, EPlTAEG00000005273, EPlTAEG00000005278, EPlTAEG00000005445,
EPlTAEG00000005544, EPlTAEG00000005580, EPlTAEG00000005588, EPlTAEG00000005709, EPlTAEG00000005864, EPlTAEG00000005877, EPlTAEG00000005879, EPlTAEG00000005914, EPlTAEG00000006003, EPlTAEG00000006038, EPlTAEG00000006084, EPlTAEG00000006322, EPlTAEG00000006399, EPlTAEG00000006428, EPlTAEG00000006460, EPlTAEG00000006599, EPlTAEG00000006763, EPlTAEG00000006943, EPlTAEG00000007006, EPlTAEG00000007198, EPlTAEG00000007265, EPlTAEG00000007315, EPlTAEG00000007398, EPlTAEG00000007509, EPlTAEG00000007599,
EPlTAEG00000007711, EPlTAEG00000007752, EPlTAEG00000007827, EPlTAEG00000007948, EPlTAEG00000008148, EPlTAEG00000008222, EPlTAEG00000008270, EPlTAEG00000008279, EPlTAEG00000008372, EPlTAEG00000008522, EPlTAEG00000008705, EPlTAEG00000008789, EPlTAEG00000008821, EPlTAEG00000008967, EPlTAEG00000009267, EPlTAEG00000009300, EPlTAEG00000009640, EPlTAEG00000010008, EPlTAEG00000010038, EPlTAEG00000010127, EPlTAEG00000010164, TRAES3BF000600010CFD_NCG, TRAES3BF003000020CFD_g, TRAES3BF003100010CFD_g, TRAES3BF003200040CFD_g,
TRAES3BF007300060CFD_g, TRAES3BF007300070CFD_g, TRAES3BF010800080CFD_g, TRAES3BF011700020CFD_g, TRAES3BF013000020CFD_g, TRAES3BF014000050CFD_g, TRAES3BF018800010CFD_g, TRAES3BF020100140CFD_g, TRAES3BF020100160CFD_g, TRAES3BF021600040CFD_g, TRAES3BF021800030CFD_g, TRAES3BF021800080CFD_g, TRAES3BF025900010CFD_g, TRAES3BF030300030CFD_g, TRAES3BF030400030CFD_g, TRAES3BF030400040CFD_g, TRAES3BF031600030CFD_g, TRAES3BF031900020CFD_g, TRAES3BF033900120CFD_g, TRAES3BF035300070CFD_g, TRAES3BF035400070CFD_g, TRAES3BF035700030CFD_g, TRAES3BF035700080CFD_g, TRAES3BF035900120CFD_g, TRAES3BF036500020CFD_g,
TRAES3BF037300160CFD_g, TRAES3BF038800050CFD_g, TRAES3BF039300110CFD_g, TRAES3BF039600170CFD_g, TRAES3BF043500030CFD_TG, TRAES3BF044200080CFD_g, TRAES3BF044200140CFD_g, TRAES3BF048900100CFD_g, TRAES3BF052400050CFD_g, TRAES3BF052700120CFD_g, TRAES3BF053500090CFD_g, TRAES3BF061600100CFD_g, TRAES3BF064800110CFD_g, TRAES3BF065400110CFD_g, TRAES3BF066000070CFD_g, TRAES3BF073300160CFD_g, TRAES3BF073500030CFD_g, TRAES3BF073600070CFD_g, TRAES3BF074300100CFD_g, TRAES3BF074400080CFD_g, TRAES3BF077500050CFD_g, TRAES3BF078000080CFD_g, TRAES3BF079700070CFD_g, TRAES3BF080100070CFD_g, TRAES3BF082000050CFD_g,
TRAES3BF082100090CFD_g, TRAES3BF082500090CFD_g, TRAES3BF089000020CFD_g, TRAES3BF089200020CFD_g, TRAES3BF089200030CFD_g, TRAES3BF089300220CFD_g, TRAES3BF090000020CFD_g, TRAES3BF092800010CFD_g, TRAES3BF098900020CFD_g, TRAES3BF099900140CFD_g, TRAES3BF101300030CFD_g, TRAES3BF108600060CFD_g, TRAES3BF110600010CFD_g, TRAES3BF110700050CFD_g, TRAES3BF111600270CFD_g, TRAES3BF113200160CFD_g, TRAES3BF115600010CFD_TG, TRAES3BF115600180CFD_g, TRAES3BF118000060CFD_g, TRAES3BF136600040CFD_g, TRAES3BF144700050CFD_g, TRAES3BF155600040CFD_TG, TRAES3BF155600060CFD_TG, TRAES3BF158700010CFD_g, TRAES3BF168400050CFD_g,
TRAES3BF169000090CFD_g, TRAES3BF178200010CFD_TG, TRAES3BF180700010CFD_g, TRAES3BF271300030CFD_g, Traes_1AL_058A93450, Traes_1AL_064B1F31D, Traes_1AL_2B919E578, Traes_1AL_2C64052F0, Traes_1AL_36143CEB9, Traes_1AL_38EEA508C, Traes_1AL_41AE35C99, Traes_1AL_425A3B832, Traes_1AL_46E9FFE1F, Traes_1AL_4917BA235, Traes_1AL_4C7D92401, Traes_1AL_4D668D012, Traes_1AL_53AECCCE1, Traes_1AL_557C15278, Traes_1AL_6B20907D8, Traes_1AL_734F4BCAF, Traes_1AL_78C449772, Traes_1AL_830763C49, Traes_1AL_8D85AD8E7, Traes_1AL_8DB4AD270, Traes_1AL_90811EA51,
Traes_1AL_A3B85CAE6, Traes_1AL_A9E8A8D57, Traes_1AL_C18C8483E, Traes_1AL_CD9408167, Traes_1AL_D6D6DDE5E, Traes_1AL_F12B5A66D, Traes_1AL_F7D2C31DB, Traes_1AS_0AADD3540, Traes_1AS_35E2ECF57, Traes_1AS_43FB6A3CF, Traes_1AS_4B733B724, Traes_1AS_4D5D28C9F, Traes_1AS_5BB65F2F6, Traes_1AS_64B6C30861, Traes_1AS_7E4692D6B, Traes_1AS_8B624F2DA, Traes_1AS_8F6669139, Traes_1AS_A482D4FF9, Traes_1AS_A51A55BB8, Traes_1AS_A91C6B2BF, Traes_1AS_B17B79599, Traes_1AS_B2FF21D13, Traes_1AS_BA6D9F02B, Traes_1AS_C7E294E15, Traes_1AS_DAB28B0FA,
Traes_1AS_E64B6DC08, Traes_1BL_219B2BB6D, Traes_1BL_2245158B7, Traes_1BL_2855AB657, Traes_1BL_386F2C588, Traes_1BL_395B80CDB, Traes_1BL_40A53AE40, Traes_1BL_469FA45C6, Traes_1BL_4D5D28C9F, Traes_1BL_4DBB547AA, Traes_1BL_5C3C12820, Traes_1BL_5EBE999F6, Traes_1BL_6FD27DB24, Traes_1BL_71EF97B701, Traes_1BL_7A861E649, Traes_1BL_849AC4395, Traes_1BL_916FC3AD2, Traes_1BL_99E050616, Traes_1BL_A0A187E85, Traes_1BL_A3364B76E, Traes_1BL_A85E6991E, Traes_1BL_A91BF4253, Traes_1BL_B5F7B6842, Traes_1BL_BED898186, Traes_1BL_C406A3802,
Traes_1BL_C5CD09285, Traes_1BL_CD99A08BA, Traes_1BL_DA6486931, Traes_1BL_DBC65131C, Traes_1BL_DCF57144B, Traes_1BL_DF929E48F, Traes_1BL_E233C5D1F, Traes_1BL_EA9929CAF, Traes_1BL_EABF29D66, Traes_1BS_2DFF00A50, Traes_1BS_2F6DD776E, Traes_1BS_32E191808, Traes_1BS_35EE079EF, Traes_1BS_35EE079EF1, Traes_1BS_427D088971, Traes_1BS_4D5D28C9F, Traes_1BS_5A23A63FA, Traes_1BS_63C28BEB9, Traes_1BS_64E9CC6E0, Traes_1BS_8BE40563C, Traes_1BS_8F922CA93, Traes_1BS_919C399B2, Traes_1BS_A9E18039A, Traes_1BS_C55011EE3, Traes_1BS_C856EDE28,
Traes_1BS_EA2140D24, Traes_1BS_F120D5302, Traes_1BS_F4C25CD19, Traes_1DL_01365E860, Traes_1DL_26A18601C, Traes_1DL_2E7653E0D, Traes_1DL_56A46D571, Traes_1DL_58ED20054, Traes_1DL_5DF04AB75, Traes_1DL_5FCB2E80C, Traes_1DL_66B426FE4, Traes_1DL_6B2D8E6E9, Traes_1DL_7DDE52966, Traes_1DL_BB1076D6B, Traes_1DL_C34ACB529, Traes_1DL_D5F3DA85C, Traes_1DL_D9F44722A, Traes_1DL_E1AFC0004, Traes_1DL_EE08394861, Traes_1DL_FB514F75B, Traes_1DS_2B1FDAE1C, Traes_1DS_4323F126D, Traes_1DS_65C1FDCD8, Traes_1DS_67E26A4F0, Traes_1DS_7879DE1DD,
Traes_1DS_78C10527F, Traes_1DS_8D70617FC, Traes_1DS_8EFBECA1E, Traes_1DS_AFF2A1D09, Traes_1DS_B2FF21D13, Traes_1DS_B84467B9B, Traes_1DS_BB8508CC6, Traes_1DS_C7118F999, Traes_2AL_0A7C96966, Traes_2AL_0FCFF1120, Traes_2AL_116841C34, Traes_2AL_120E7CB68, Traes_2AL_21065D298, Traes_2AL_229EBA080, Traes_2AL_2352B91A3, Traes_2AL_2B8FB8358, Traes_2AL_2F91AF932, Traes_2AL_33B8B151E, Traes_2AL_37969DF92, Traes_2AL_380FF0B65, Traes_2AL_4D5D28C9F, Traes_2AL_4F7FDE075, Traes_2AL_5243B50E7, Traes_2AL_606B35A92, Traes_2AL_6389D8804,
Traes_2AL_6945073C5, Traes_2AL_6A9A5F1CE, Traes_2AL_72C5A8EE7, Traes_2AL_77E573369, Traes_2AL_8F6A456B3, Traes_2AL_924E3FFA0, Traes_2AL_9A9CDFF93, Traes_2AL_9FBD6EB21, Traes_2AL_ADD378358, Traes_2AL_D539E28DE, Traes_2AL_D6E9FFDC9, Traes_2AL_DAA33562C, Traes_2AL_DB64E18A1, Traes_2AL_E7D1C8AA5, Traes_2AL_E9F6821DC, Traes_2AL_EB4F874A1, Traes_2AL_FDD593ED4, Traes_2AL_FE0A4F092, Traes_2AS_0C6E89B86, Traes_2AS_125195CDF, Traes_2AS_15593A369, Traes_2AS_15BBAD068, Traes_2AS_168A5BD04, Traes_2AS_2C198FE96, Traes_2AS_35F27A9E7,
Traes_2AS_3A4166DAF, Traes_2AS_3CA3948CC, Traes_2AS_4D5D28C9F, Traes_2AS_4D5D28C9F1, Traes_2AS_5F9FFE3E6, Traes_2AS_686B7CF9A, Traes_2AS_6D62B60FF, Traes_2AS_78F269789, Traes_2AS_9694B07CC, Traes_2AS_9DC904E50, Traes_2AS_9DE16F020, Traes_2AS_B2FF21D13, Traes_2AS_D26D32A7C, Traes_2AS_D659E88E9, Traes_2BL_00211A25E, Traes_2BL_05B60AB14, Traes_2BL_09098E11D, Traes_2BL_1721D8372, Traes_2BL_1FFAB50B3, Traes_2BL_206EB7FE8, Traes_2BL_25BC0239B, Traes_2BL_2618ECC40, Traes_2BL_270996F92, Traes_2BL_2A661DF3C, Traes_2BL_31852E3D7,
Traes_2BL_416111F9B, Traes_2BL_46B62416A, Traes_2BL_4704A50AE, Traes_2BL_4D5D28C9F, Traes_2BL_51B7FA4F3, Traes_2BL_52FC2268D, Traes_2BL_55D540224, Traes_2BL_5845E31B3, Traes_2BL_5CF97D352, Traes_2BL_642F9CF811, Traes_2BL_6F116D0CA, Traes_2BL_7B8106314, Traes_2BL_8495512BD1, Traes_2BL_86E36C841, Traes_2BL_89BD90411, Traes_2BL_90B7C23BB, Traes_2BL_A58FC26CE, Traes_2BL_A9211564A, Traes_2BL_AAFBD93A4, Traes_2BL_B2B719C14, Traes_2BL_B4598D576, Traes_2BL_BCE648C50, Traes_2BL_C6251F509, Traes_2BL_C908AF039, Traes_2BL_D2747F0A0,
Traes_2BL_DE4FAAC5E, Traes_2BL_DFF454BB8, Traes_2BL_E3D7C17C2, Traes_2BL_F97941189, Traes_2BL_F9CAE0F8C, Traes_2BL_FF4BA922E, Traes_2BS_33613BAD3, Traes_2BS_39D4E2087, Traes_2BS_3CA3948CC, Traes_2BS_4A6487547, Traes_2BS_4AFB3E8EB, Traes_2BS_4D5D28C9F, Traes_2BS_519074A91, Traes_2BS_5B521FD58, Traes_2BS_5D8A12252, Traes_2BS_61278E8A5, Traes_2BS_642DC63EC, Traes_2BS_6F69BD0FB, Traes_2BS_7D1881491, Traes_2BS_89A99FE45, Traes_2BS_8A1FE01EE, Traes_2BS_8C45FF74E, Traes_2BS_8D7FA8BC2, Traes_2BS_999491428, Traes_2BS_A6334AB81,
Traes_2BS_A7B1F0D7D, Traes_2BS_AFEC306C9, Traes_2BS_B1EDFD0BA, Traes_2BS_B7D0DDF51, Traes_2BS_BD56E0E91, Traes_2BS_C116E5668, Traes_2BS_E15132885, Traes_2BS_E63580979, Traes_2BS_E89B83A0B, Traes_2BS_EBA0FBF8C, Traes_2BS_ECC74F149, Traes_2BS_F10DFB01C, Traes_2BS_F164B8CB9, Traes_2BS_F8BE209E3, Traes_2DL_0393046A4, Traes_2DL_057360AAF, Traes_2DL_19A5B8FEC, Traes_2DL_19BA08324, Traes_2DL_1B242A393, Traes_2DL_202F110BC, Traes_2DL_3952AC8A2, Traes_2DL_4BB0ADC221, Traes_2DL_575CFE256, Traes_2DL_5FB3E647E, Traes_2DL_69EE502BC,
Traes_2DL_7746D7828, Traes_2DL_8787DCFD7, Traes_2DL_884AA53B3, Traes_2DL_8A52AFA08, Traes_2DL_A2058389C, Traes_2DL_B1B846EEB, Traes_2DL_B9B3770C9, Traes_2DL_C2A547FE8, Traes_2DL_C2B4A3001, Traes_2DL_C45EED967, Traes_2DL_D2AE8231C, Traes_2DL_D4AAE1E4C, Traes_2DL_DBE8CE8F2, Traes_2DL_DF8651BC4, Traes_2DL_E9521AC56, Traes_2DL_EB7115604, Traes_2DL_FCEBEBC6B, Traes_2DS_060E6A525, Traes_2DS_19C995316, Traes_2DS_27837D567, Traes_2DS_32EC69E0C, Traes_2DS_3E7B9F69E, Traes_2DS_527E8C110, Traes_2DS_5814764C5, Traes_2DS_5C01AE66B,
Traes_2DS_607221000, Traes_2DS_85FE89BC5, Traes_2DS_8B0C89E6F, Traes_2DS_A851B9361, Traes_2DS_C2CFC5948, Traes_2DS_C35431082, Traes_2DS_C43369F21, Traes_2DS_CAFCB73DB, Traes_2DS_D59FBC885, Traes_2DS_D98F00BDA, Traes_2DS_E36A0CA72, Traes_2DS_F1F96F8B9, Traes_2DS_F37207649, Traes_2DS_F7359F7FF, Traes_2DS_F9C045292, Traes_3AL_0567E1BEF, Traes_3AL_0BF91B735, Traes_3AL_271040359, Traes_3AL_53C301C10, Traes_3AL_5E1001317, Traes_3AL_5E1A8E2A9, Traes_3AL_66EAB4B4F, Traes_3AL_978349981, Traes_3AL_9E0D41A9D, Traes_3AL_A7851ED0F,
Traes_3AL_B4CA7789D, Traes_3AL_C7335247A, Traes_3AL_D6BFA54C3, Traes_3AL_ECB22EB54, Traes_3AL_F313AABA6, Traes_3AL_F419EF24A, Traes_3AS_0ECBFAC24, Traes_3AS_2D7BAC864, Traes_3AS_4A958FB4D, Traes_3AS_4D9AAEC72, Traes_3AS_66121C8EF, Traes_3AS_7AAD094C2, Traes_3AS_A30999AE5, Traes_3AS_B3729DDF2, Traes_3AS_B79E49BE2, Traes_3AS_E8F7CBED7, Traes_3B_048485CD9, Traes_3B_106795328, Traes_3B_111E84A65, Traes_3B_46AA3CEBD, Traes_3B_4C4F8BEDE, Traes_3B_5560FF380, Traes_3B_5D2D7A5A6, Traes_3B_771841358, Traes_3B_C331916B3,
Traes_3DL_1B22BE35A, Traes_3DL_2A3DB0BCA, Traes_3DL_2CA837854, Traes_3DL_3488A5818, Traes_3DL_4366CCE92, Traes_3DL_568CB5E5D, Traes_3DL_614A8E49F, Traes_3DL_61D2FC021, Traes_3DL_64BF1EBCA, Traes_3DL_66DE6D4DC, Traes_3DL_7D8E5D381, Traes_3DL_8829F527F, Traes_3DL_A07097663, Traes_3DL_A0D2F6EFC, Traes_3DL_B4FAE85A3, Traes_3DL_BBF67A8D5, Traes_3DL_C1EAB3535, Traes_3DL_C58A4AB9C, Traes_3DL_DD1062015, Traes_3DL_E413D4F45, Traes_3DL_E55C11D9B, Traes_3DL_ECDAC4281, Traes_3DL_EEDF7A283, Traes_3DS_0DD9792F0, Traes_3DS_2FCBB1C59,
Traes_3DS_3E9D807FB, Traes_3DS_463AD5880, Traes_3DS_4D86C4E28, Traes_3DS_4EEA7BE40, Traes_3DS_568CD2610, Traes_3DS_AB21B7A2E, Traes_3DS_C7B57255E, Traes_4AL_0129C8810, Traes_4AL_07DD1A9CD, Traes_4AL_173C59F37, Traes_4AL_1983DA267, Traes_4AL_199E1CE2E, Traes_4AL_2B70B04B6, Traes_4AL_2EBB63DBA, Traes_4AL_360D370FF, Traes_4AL_406CB4AA1, Traes_4AL_429683D72, Traes_4AL_42F9B0CA3, Traes_4AL_46C6D02D6, Traes_4AL_49C03FD69, Traes_4AL_4B09F91AE, Traes_4AL_4D0EE1369, Traes_4AL_538993FFD, Traes_4AL_567014050, Traes_4AL_586359D761,
Traes_4AL_5E86DF14B, Traes_4AL_72A03AD23, Traes_4AL_76CB2DE24, Traes_4AL_88E22E6B4, Traes_4AL_8B2D0DFD7, Traes_4AL_8E8063A5D, Traes_4AL_95B3B5217, Traes_4AL_982370ADA, Traes_4AL_9BE72363C, Traes_4AL_A91E46BDB, Traes_4AL_AAB4A4DDB, Traes_4AL_B55D258F1, Traes_4AL_C364D995E, Traes_4AL_D10C2BC2D1, Traes_4AL_D435B7DFB, Traes_4AL_DB0BF4E3F, Traes_4AL_F203E8D1C, Traes_4AL_FBEB7DBB6, Traes_4AS_09D00A2B8, Traes_4AS_15735195A, Traes_4AS_19FA06316, Traes_4AS_26EEDB4A3, Traes_4AS_39E8DE3EC, Traes_4AS_3E6A230A6, Traes_4AS_49FBFB97A,
Traes_4AS_738E30DBD, Traes_4AS_D13EBCE43, Traes_4AS_DF41CEDA0, Traes_4AS_E2D1D9E5D, Traes_4BL_0470EB25F, Traes_4BL_0E455CCE8, Traes_4BL_1AD28F7C0, Traes_4BL_2504383B0, Traes_4BL_3DE9066E2, Traes_4BL_3E90C89A81, Traes_4BL_45EEA5E2E, Traes_4BL_4B733B724, Traes_4BL_4D49C13C4, Traes_4BL_4D5D28C9F, Traes_4BL_5333F89C5, Traes_4BL_53FB97D3A, Traes_4BL_5D0BF4744, Traes_4BL_687821A22, Traes_4BL_6B8E3A2C4, Traes_4BL_957013F99, Traes_4BL_AA1E9E3CF, Traes_4BL_B2FF21D13, Traes_4BL_BC1629B20, Traes_4BL_BF6E8B5D6, Traes_4BL_D9458F705,
Traes_4BL_E74923982, Traes_4BS_026D29399, Traes_4BS_067D197F2, Traes_4BS_095DC0EB9, Traes_4BS_0ECAB85C2, Traes_4BS_3835C11AE, Traes_4BS_3CA3948CC, Traes_4BS_467838FA9, Traes_4BS_591F7718A, Traes_4BS_5D003F350, Traes_4BS_5E12F0B27, Traes_4BS_60B8B106E, Traes_4BS_7111CD972, Traes_4BS_7111CD9721, Traes_4BS_714CD8582, Traes_4BS_7A3875F22, Traes_4BS_8B4AFA7C2, Traes_4BS_956F5FC60, Traes_4BS_E615189E1, Traes_4BS_E8A680550, Traes_4BS_EE048CC01, Traes_4BS_F3F72EB38, Traes_4BS_F4C11E1C6, Traes_4BS_F7359FA2E, Traes_4BS_FE55994BB,
Traes_4DL_03064C0FF, Traes_4DL_0D0BF450D, Traes_4DL_1DA6E15C8, Traes_4DL_21604FA6D, Traes_4DL_29866F151, Traes_4DL_3249E6EC1, Traes_4DL_3834B629A, Traes_4DL_43F0E6189, Traes_4DL_5B3B57371, Traes_4DL_5D456220B1, Traes_4DL_6016D34D6, Traes_4DL_6373AED9E, Traes_4DL_662E3D6E6, Traes_4DL_7B9AE3CBA, Traes_4DL_824B166A4, Traes_4DL_AB5EF835D, Traes_4DL_AE2DBF8AE, Traes_4DL_B505BF73B, Traes_4DL_B6D9DFB9F, Traes_4DL_B76536DB7, Traes_4DL_C10103F99, Traes_4DL_C5DE1CCFB, Traes_4DS_0315A5A6E, Traes_4DS_317846363, Traes_4DS_3B586FDAD,
Traes_4DS_3BE691088, Traes_4DS_49A15F9E1, Traes_4DS_4C4EB1D21, Traes_4DS_516411DFA, Traes_4DS_5A7ABE019, Traes_4DS_5C16038BF, Traes_4DS_5CA9BAB5B, Traes_4DS_717A43204, Traes_4DS_72DCFE1CC, Traes_4DS_7A016C2E4, Traes_4DS_9BC03DB2B, Traes_4DS_ABE885434, Traes_4DS_B1A4FC5AD, Traes_4DS_B6DBAD859, Traes_4DS_E6CC2F742, Traes_5AL_0F8A92CEA, Traes_5AL_25420400E, Traes_5AL_32EE6B2E9, Traes_5AL_3AC2267A6, Traes_5AL_3EF409B1D, Traes_5AL_4D5D28C9F, Traes_5AL_4D9E4196B, Traes_5AL_568E56A57, Traes_5AL_588A7DB54, Traes_5AL_614415CDF,
Traes_5AL_6640183AF, Traes_5AL_7D5E1DC32, Traes_5AL_99A1516C7, Traes_5AL_AF0091B7D, Traes_5AL_B0DA241FA, Traes_5AL_B2FF21D13, Traes_5AL_B4DB58006, Traes_5AL_B77340601, Traes_5AL_D57338BB0, Traes_5AL_D7D6454BD, Traes_5AL_D9A4DFF71, Traes_5AL_D9BFBD63A, Traes_5AL_DE9159EB5, Traes_5AL_F8B48EC59, Traes_5AS_04CAD6BB2, Traes_5AS_0693FDB91, Traes_5AS_2B2E59502, Traes_5AS_2FC5B2227, Traes_5AS_3C25DD36E, Traes_5AS_481FFD69C, Traes_5AS_4D5D28C9F, Traes_5AS_68BD5FB57, Traes_5AS_77F3BBB4B, Traes_5AS_C4EDEEF2C, Traes_5AS_DADF57D4A,
Traes_5BL_0FABF28C9, Traes_5BL_16E46A346, Traes_5BL_171EB1A01, Traes_5BL_1E806B532, Traes_5BL_2370D1575, Traes_5BL_26AE3BCE1, Traes_5BL_29E67A946, Traes_5BL_2C0792D10, Traes_5BL_350ED628E, Traes_5BL_3CA3948CC, Traes_5BL_45451B547, Traes_5BL_4D20885CA, Traes_5BL_4FE4A2935, Traes_5BL_51AB2EDF1, Traes_5BL_5643103E8, Traes_5BL_63EB80862, Traes_5BL_660903797, Traes_5BL_74102FAB5, Traes_5BL_7DD5EA2B9, Traes_5BL_86A6A1185, Traes_5BL_89A26F459, Traes_5BL_918DC4A1D, Traes_5BL_A5AD4A5A5, Traes_5BL_A89BFEF6C, Traes_5BL_AA5D6018A,
Traes_5BL_AE9200E0C, Traes_5BL_BCA08EF29, Traes_5BL_C1D0FDB41, Traes_5BL_CB4EED072, Traes_5BL_CF92DFA60, Traes_5BL_D42D76D93, Traes_5BL_DC015ADCC, Traes_5BL_E316EB689, Traes_5BL_E5A68A4A2, Traes_5BL_E98712639, Traes_5BL_E9C760122, Traes_5BL_EB05716F5, Traes_5BL_ED7883A23, Traes_5BL_EF1BD7E85, Traes_5BL_FB7989727, Traes_5BL_FFE025D17, Traes_5BS_07B1F2F4F, Traes_5BS_580CC3E5F, Traes_5BS_712780763, Traes_5BS_7EE273BDE, Traes_5BS_CA56C0501, Traes_5BS_CFBE4B8F1, Traes_5BS_FAE4E3F3E, Traes_5DL_02D649D6E, Traes_5DL_034CABEFD,
Traes_5DL_0ED2854E2, Traes_5DL_134E88B2A, Traes_5DL_172D87806, Traes_5DL_27D5D7152, Traes_5DL_2C0C05FEF, Traes_5DL_2E4A2A3FD, Traes_5DL_30D70388D, Traes_5DL_3C2246C3A, Traes_5DL_3CA3948CC, Traes_5DL_42D1F9311, Traes_5DL_53DF4C97F, Traes_5DL_573FE0CC6, Traes_5DL_5CDA5ECA0, Traes_5DL_5F68C8388, Traes_5DL_62B6846F6, Traes_5DL_67A38E9B7, Traes_5DL_6C625992B, Traes_5DL_91B56C21D, Traes_5DL_91F71E89E, Traes_5DL_9CB3979ED, Traes_5DL_A12BC4EDE, Traes_5DL_A159814E1, Traes_5DL_BAEE91C49, Traes_5DL_BE37C1E01, Traes_5DL_BF04520F3,
Traes_5DL_C9629897C, Traes_5DL_CA819E71C, Traes_5DL_CCB946BB1, Traes_5DL_CDDC74AB9, Traes_5DL_D1E86E162, Traes_5DL_D5522EF7B, Traes_5DL_DB5743487, Traes_5DL_DC5786149, Traes_5DL_E274F1733, Traes_5DL_E5F053281, Traes_5DL_F409A9BD7, Traes_5DL_F4B76331A, Traes_5DL_F927CA557, Traes_5DS_0CF0A198C, Traes_5DS_1B8837D63, Traes_5DS_29E67A946, Traes_5DS_3C0D10B64, Traes_5DS_4EDBC13BB, Traes_5DS_5759E69B3, Traes_5DS_6886AAC29, Traes_5DS_76C825F2B, Traes_5DS_7EA171D66, Traes_5DS_A4D233AC8, Traes_5DS_DF8E59628, Traes_5DS_F356F8395,
Traes_6AL_278C3E88C, Traes_6AL_5FC1FDFA8, Traes_6AL_676B8E19D, Traes_6AL_67ED9DB4D, Traes_6AL_682EFA55F, Traes_6AL_94D0759F5, Traes_6AL_97788AE61, Traes_6AL_986248807, Traes_6AL_A5BC1D4B4, Traes_6AL_A5FB7CFA5, Traes_6AL_AC722C2B6, Traes_6AL_AD42E43FB, Traes_6AL_AF316AD12, Traes_6AL_BC6DC6DD1, Traes_6AL_DB9F17B13, Traes_6AL_E1A4B9363, Traes_6AL_E38401887, Traes_6AL_E88D930A7, Traes_6AS_129972F2E, Traes_6AS_3753A6F2C, Traes_6AS_42718E291, Traes_6AS_4E1D574BC, Traes_6AS_5FBDA08D7, Traes_6AS_5FBDA08D71, Traes_6AS_606EE58D3,
Traes_6AS_71DD6D6B2, Traes_6AS_72337DA23, Traes_6AS_A1C85A20B1, Traes_6AS_B2FF21D13, Traes_6AS_B498043B1, Traes_6AS_CD1E32F40, Traes_6AS_D958BD625, Traes_6AS_DCE3056B9, Traes_6BL_0D4DBDD0C, Traes_6BL_20E124ABB, Traes_6BL_2628A5E35, Traes_6BL_3861BBF46, Traes_6BL_4D5D28C9F, Traes_6BL_56E06BDBA, Traes_6BL_59F6D23A3, Traes_6BL_6653F3830, Traes_6BL_7683F82E2, Traes_6BL_A6B08D60D, Traes_6BL_B83BBF4B2, Traes_6BL_B8499167A, Traes_6BL_BFE6BE562, Traes_6BL_CED3DB508, Traes_6BL_CF371F1D6, Traes_6BL_DB331FEAE, Traes_6BL_F7F256B14,
Traes_6BS_101A50628, Traes_6BS_366350E2A, Traes_6BS_39BB72A34, Traes_6BS_3CA3948CC, Traes_6BS_40021EC26, Traes_6BS_4C1256D0E, Traes_6BS_5A04207B4, Traes_6BS_5A782867F, Traes_6BS_6D5E36472, Traes_6BS_965239D15, Traes_6BS_9E004E770, Traes_6DL_0F1610118, Traes_6DL_128E95046, Traes_6DL_247700A2D, Traes_6DL_39DD97C05, Traes_6DL_3B9E63F04, Traes_6DL_3E5249DE3, Traes_6DL_555CC5E1E, Traes_6DL_5D47DC487, Traes_6DL_763A2ADFB, Traes_6DL_915C4E5BF, Traes_6DL_96607C4DD, Traes_6DL_D02E85399, Traes_6DL_DA90E9E9F, Traes_6DL_DAFBAB2AE,
Traes_6DL_DF084B211, Traes_6DL_E00D38C9D, Traes_6DL_E1A4AEAA0, Traes_6DL_F1BE6CD84, Traes_6DL_F1E787360, Traes_6DL_F47CFC6D9, Traes_6DS_1A1B9F4BE, Traes_6DS_1DEF30199, Traes_6DS_4AF05CBB1, Traes_6DS_4B08992E2, Traes_6DS_7876A591C, Traes_6DS_910786AEE, Traes_6DS_9A2DC15D5, Traes_6DS_BC1EE425C, Traes_6DS_C87C427E3, Traes_6DS_F9086B286, Traes_7AL_051AEA32C, Traes_7AL_469B2EE881, Traes_7AL_4D5D28C9F, Traes_7AL_640FCC03B, Traes_7AL_819EA90CB, Traes_7AL_8B355A5AB, Traes_7AL_8B42943E8, Traes_7AL_AEE90814C, Traes_7AL_AF8E10958,
Traes_7AL_BFE442230, Traes_7AL_C64F17133, Traes_7AL_CF6ADCC75, Traes_7AL_F598A6A99, Traes_7AS_06AF2175D, Traes_7AS_0855FB0A1, Traes_7AS_30D7D852C, Traes_7AS_4D0A6A5A0, Traes_7AS_545BDB6F1, Traes_7AS_57FF726A2, Traes_7AS_6A3252157, Traes_7AS_7FF864AAD, Traes_7AS_C240A2734, Traes_7AS_C38093E5C, Traes_7AS_CE8C1655D, Traes_7AS_D09F0C912, Traes_7AS_D1FFB16B3, Traes_7AS_D5473F549, Traes_7AS_E601A8886, Traes_7AS_F4E9E380A, Traes_7BL_06C241793, Traes_7BL_129566090, Traes_7BL_2C8F5BC8C, Traes_7BL_61F986B6B, Traes_7BL_620930607,
Traes_7BL_6A2BED3EA, Traes_7BL_703270B0B, Traes_7BL_7862FCABE, Traes_7BL_83946C3EC, Traes_7BL_ACCC05746, Traes_7BL_B012744EB, Traes_7BL_B012744EB1, Traes_7BL_B2FF21D13, Traes_7BL_B96ABE182, Traes_7BL_BEF3F1FDC, Traes_7BL_C3CE8540D, Traes_7BL_D883CBF5B, Traes_7BL_F5A31BBBA, Traes_7BL_F621D9B9E, Traes_7BS_2A0CF554F, Traes_7BS_2E939649A, Traes_7BS_380B16F8A, Traes_7BS_4A7C5EBCB, Traes_7BS_70A64FD98, Traes_7BS_815DE3EAB, Traes_7BS_A6CB14CED, Traes_7BS_ADBDF64EC, Traes_7BS_B506999A9, Traes_7BS_B7C39FDD0, Traes_7BS_BB68C9657,
Traes_7BS_C15FB6C86, Traes_7BS_DB9D64BC5, Traes_7BS_DEA0D9A48, Traes_7DL_11CFDAFA7, Traes_7DL_12138DD12, Traes_7DL_211D5CA44, Traes_7DL_2B097FCAB, Traes_7DL_36C6B4587, Traes_7DL_3EECFACC5, Traes_7DL_41EB556E2, Traes_7DL_4DA979E87, Traes_7DL_7248D8521, Traes_7DL_73A30D38E, Traes_7DL_7921C2DAB, Traes_7DL_82E920C2F, Traes_7DL_83B926810, Traes_7DL_990AA8467, Traes_7DL_A8B8463AE, Traes_7DL_ABB003F62, Traes_7DL_ACE5AED11, Traes_7DL_B96D5F29E, Traes_7DL_BE3A7AD40, Traes_7DL_CC29D1C86, Traes_7DL_CE994259E, Traes_7DL_D87EE523A,
Traes_7DL_DDA998D4A, Traes_7DL_E458D61BC, Traes_7DL_F652F42F0, Traes_7DS_14157E38C, Traes_7DS_15727C232, Traes_7DS_2186DE28C, Traes_7DS_31EE89717, Traes_7DS_351943FD9, Traes_7DS_762AD5768, Traes_7DS_87C7DF814, Traes_7DS_91DF90E74, Traes_7DS_9BEDE6270, Traes_7DS_A033FA00E, Traes_7DS_A0DC32FF7, Traes_7DS_A6E8816E2, Traes_7DS_B65B5CD47, Traes_7DS_CB5F58F92, Traes_7DS_DA9E5AB54, Traes_7DS_E70DBD2D7, Traes_7DS_EC745A8D3, Traes_7DS_FF9F1CF23
